EMBL GEMs Stanieria cyanosphaera PCC 7437, a genome-scale metabolic model of Stanieria cyanosphaera PCC 7437: subsystems with one or two reactions
The model file names no subsystems; reactions are grouped by the subsystem or pathway that their identifiers have in BiGG, VMH, KEGG or MetaCyc, so a group may be only a fragment of its pathway.

Propanoate metabolism
- ATP + Coenzyme A + Propionate (n-C3:0) → AMP + Propanoyl-CoA + Diphosphate in the cytosol. Acetyl-CoA synthase (propionate) (EC 6.2.1.17), encoded by WP_015195385.1.

Pyruvate Met
- Acetyl phosphate + H2O → Acetate + H+ + Phosphate in the cytosol. Acylphosphatase (2) (EC 3.6.1.7), encoded by WP_015195464.1.

Thiamine metabolism
- 5-amino-1-(5-phospho-D-ribosyl)imidazole + 2 H+ → 4-Amino-5-hydroxymethyl-2-methylpyrimidine + Glycolaldehyde + Phosphate in the cytosol. 4 amino 5 hydroxymethyl 2 methylpyrimidine synthetase, encoded by WP_015195376.1.
- H2O + Thiamin → 4-Amino-5-hydroxymethyl-2-methylpyrimidine + 4-Methyl-5-(2-hydroxyethyl)-thiazole + H+ in the cytosol. Thiaminase (EC 3.5.99.2), encoded by WP_015193172.1.

IMP Biosynthesis
- 5-amino-1-(5-phospho-D-ribosyl)imidazole + CO2 ⇌ 5-amino-1-(5-phospho-D-ribosyl)imidazole-4-carboxylate + H+ in the cytosol. Phosphoribosylaminoimidazole carboxylase (EC 4.1.1.21), encoded by WP_015192502.1 and WP_041619897.1.

Glycerolipid metabolism
- D-Glyceraldehyde + H+ + Nicotinamide adenine dinucleotide phosphate - reduced → Glycerol + Nicotinamide adenine dinucleotide phosphate in the cytosol. Alcohol dehydrogenase  glycerol  NADP (EC 1.1.1.72), encoded by WP_015195138.1.

Purine metabolism
- Allantoin [extracellular space] + H+ [extracellular space] ⇌ Allantoin [cytosol] + H+ [cytosol]. Allantoin transport in via proton symport, no gene assigned.
- ATP + IDP → ADP + ITP in the cytosol. Nucleoside diphosphate kinase  ATPIDP (EC 2.7.4.6), encoded by WP_015194613.1.

beta-Alanine metabolism
- Beta-Alanine + Pyruvate ⇌ L-Alanine + Malonate semialdehyde in the cytosol. B alanine pyruvate aminotransferase (EC 2.6.1.18), no gene assigned.

Urea cycle/amino group metabolism
- L-Arginine + H2O → Ornithine + Urea in the cytosol. Arginase (EC 3.5.3.1), encoded by WP_015192120.1.

Alternate Carbon and Nitrogen source, Amines and Polyamines Metabolism
- Betaine aldehyde + H2O + Nicotinamide adenine dinucleotide phosphate → Glycine betaine + 2 H+ + Nicotinamide adenine dinucleotide phosphate - reduced in the cytosol. Betaine-aldehyde dehydrogenase (EC 1.2.1.8), no gene assigned.

Glycine, serine and threonine metabolism
- Glycine betaine + L-Homocysteine → L-Methionine + N,N-Dimethylglycine in the cytosol. Betaine-homocysteine S-methyltransferase (EC 2.1.1.5), no gene assigned.
- Flavin adenine dinucleotide oxidized + H2O + N,N-Dimethylglycine ⇌ Flavin adenine dinucleotide reduced + Formaldehyde + Sarcosine in the cytosol. DMGDH, no gene assigned.

Coenzymes and prosthetic groups
- Dethiobiotin + 2 Sulfur → Biotin + H+ + Hydrogen sulfide in the cytosol. Biotin synthase (EC 2.8.1.6), encoded by WP_015191964.1.

Nucleotide Metabolism
- ATP + Ammonium + UTP → ADP + CTP + 2 H+ + Phosphate in the cytosol. CTP synthase  NH3 (EC 6.3.4.2), encoded by WP_015195103.1.

Putative Transporters
- Cyanate [extracellular space] + H+ [extracellular space] → Cyanate [cytosol] + H+ [cytosol]. Cyanate transport via proton symport, no gene assigned.
- 4-Aminobutanoate [cytosol] + L-Glutamate [extracellular space] ⇌ L-Glutamate [cytosol] + 4-Aminobutanoate [extracellular space]. 4-aminobutyrate/glutamate antiport, no gene assigned.

cyanophycin metabolism
- 2 H2O + Cyanophycin (multi-Larginyl-poli [L--aspartic acid]) polimer (n+2) → L-Arginine + L-Aspartate + Cyanophycin (multi-Larginyl-poli [L--aspartic acid]) polimer (n) in the cytosol. Cyanophycinase, encoded by WP_041619667.1.
- L-Arginine + L-Aspartate + 2 ATP + Cyanophycin (multi-Larginyl-poli [L--aspartic acid]) polimer (n) → 2 ADP + 2 H+ + 2 Phosphate + Cyanophycin (multi-Larginyl-poli [L--aspartic acid]) polimer (n+2) in the cytosol. Cyanophycin sinthetase, encoded by WP_015191848.1.

Membrane bioenergetics
- 4 H+ [cytosol] + 0.5 O2 [cytosol] + Menaquinol 7 [cytosol] → H2O [cytosol] + 4 H+ [extracellular space] + Menaquinone 7 [cytosol]. Menauinol oxidase  72 protons, no gene assigned.
- H+ + Nicotinamide adenine dinucleotide - reduced + Menaquinone 7 → Nicotinamide adenine dinucleotide + Menaquinol 7 in the cytosol. NADH dehydrogenase  Menaquinone 7  no proton, encoded by WP_015192164.1.

Folate biosynthesis
- Dihydroneopterin → Glycolaldehyde + 2 Amino 4 hydroxy 6 hydroxymethyl 7 8 dihydropteridine in the cytosol. Dihydroneopterin aldolase, encoded by WP_015193004.1.
- Chorismate + Ammonium → 4-amino-4-deoxychorismate + H2O in the cytosol. PABB (EC 2.6.1.85), no gene assigned.

UTP/CTP de novo Synthesis
- (S)-Dihydroorotate + Menaquinone 6 ⇌ Orotate + Menaquinol 6 in the cytosol. DHORD3 (EC 1.3.3.1), no gene assigned.

Polyprenyl Metabolism
- Farnesyl diphosphate + 7 Isopentenyl diphosphate → 7 Diphosphate + All trans Decaprenyl diphosphate in the cytosol. Decaprenyl synthase (EC 2.5.1.91), encoded by WP_015194371.1.
- Isopentenyl diphosphate + All trans Decaprenyl diphosphate → Diphosphate + Undecaprenyl diphosphate in the cytosol. Undecaprenyl-diphosphate synthase, encoded by WP_015194371.1.

Fructose and mannose metabolism
- D-Fructose 1-phosphate ⇌ Dihydroxyacetone phosphate + D-Glyceraldehyde in the cytosol. D Fructose 1 phosphate D glyceraldehyde 3 phosphate lyase (EC 4.1.2.13), encoded by WP_015192167.1.
- GTP + H+ + D-Mannose 1-phosphate → GDP-D-mannose + Diphosphate in the cytosol. Mannose 1 phosphate guanylyltransferase (EC 2.7.7.13), encoded by WP_015193611.1 or WP_015194746.1.

Energy Metabolism
- 2 Fe3+ [extracellular space] + Ubiquinol [cytosol] → 2 Fe2+ [extracellular space] + 2 H+ [extracellular space] + Ubiquinone [cytosol]. Quinon:iron(III) oxidoreductase, no gene assigned.

Galactose metabolism
- H2O + Tryptophanyl-beta-D-glucuronide → D-Glucuronate + H+ + L-Tryptophan in the cytosol. Beta-glucuronidase (tryptophanyl), no gene assigned.
- L-Tryptophan + UDP-D-glucuronate ⇌ UDP + Tryptophanyl-beta-D-glucuronide in the cytosol. Glucuronosyltransferase (tryptophanyl), no gene assigned.

Glyoxylate Metabolism
- 2 Glyoxylate + H+ → 2-Hydroxy-3-oxopropanoate + CO2 in the cytosol. Glyoxalate carboligase (EC 4.1.1.47), encoded by WP_015191927.1 and WP_015195236.1 and WP_015195413.1.
- ATP + (R)-Glycerate → 3-Phospho-D-glycerate + ADP + H+ in the cytosol. Glycerate kinase (EC 2.7.1.31), encoded by WP_015192456.1.

Glycine, serine, alanine, and threonine metabolism
- L-2-Amino-3-oxobutanoate + Coenzyme A → Acetyl-CoA + Glycine in the cytosol. Glycine C acetyltransferase  irreversible (EC 2.3.1.37), encoded by WP_015195382.1.
- L-Homoserine + Nicotinamide adenine dinucleotide ⇌ L-Aspartate 4-semialdehyde + H+ + Nicotinamide adenine dinucleotide - reduced in the cytosol. HSDx (EC 1.1.1.3), encoded by WP_015192106.1.

Calvin cycle/Pentose phosphate pathway
- (R)-S-Lactoylglutathione ⇌ Reduced glutathione + Methylglyoxal in the cytosol. Glyoxalase I; Ni-dependent (EC 4.4.1.5), encoded by WP_015193542.1.
- ATP + D-Ribulose 5-phosphate → ADP + H+ + D-Ribulose 1,5-bisphosphate in the cytosol. Phosphoribulokinase (EC 2.7.1.19), encoded by WP_015192029.1.

Butanoate metabolism
- CO2 + H2O ⇌ H+ + Bicarbonate in the cytosol. HCO3 equilibration reaction (EC 4.2.1.1), encoded by WP_015191620.1 or WP_015191747.1 or WP_041619918.1 or WP_083856882.1 (can also be spontaneous).

Fatty acid elongation
- Acetyl-CoA + 20 H+ + 7 Malonyl-CoA + 14 Nicotinamide adenine dinucleotide phosphate - reduced → 7 CO2 + 8 Coenzyme A + 6 H2O + Hexadecanoate (n-C16:0) + 14 Nicotinamide adenine dinucleotide phosphate in the cytosol. B-ketoacyl synthetase (palmitate, n-C16:0) (EC 2.3.1.85), encoded by WP_015191514.1 and WP_015192174.1.

Starch and sucrose metabolism
- H2O + Maltose → 2 D-Glucose in the cytosol. Alpha glucosidase (EC 3.2.1.20), encoded by WP_015193475.1.

TCA cycle
- L-Malate + Menaquinone 6 → Oxaloacetate + Menaquinol 6 in the cytosol. MDH4 (EC 1.1.99.16), encoded by WP_015194891.1.
- Nicotinamide adenine dinucleotide + Dihydrolipoamide → H+ + Nicotinamide adenine dinucleotide - reduced + Lipoamide in the cytosol. Pyruvate dehydrogenase (dihydrolipoamide dehydrogenase) reversible (EC 1.8.1.4), encoded by WP_015195058.1.

Inositol phosphate metabolism
- D-Glucose 6-phosphate → 1D-myo-Inositol 1-phosphate in the cytosol. Myo Inositol 1 phosphate synthase (EC 5.5.1.4), encoded by WP_015191927.1 or WP_015192148.1.

NAD Metabolism
- ATP + Deamino-NAD+ + L-Glutamine + H2O → AMP + L-Glutamate + H+ + Nicotinamide adenine dinucleotide + Diphosphate in the cytosol. Nicotinate-mononucleotide adenylyltransferase (EC 6.3.5.1), encoded by WP_015195186.1.
- H+ + Nicotinamide + 5-Phospho-alpha-D-ribose 1-diphosphate → NMN + Diphosphate in the cytosol. NMN synthetase (EC 2.4.2.12), no gene assigned.

Nicotinate and nicotinamide metabolism
- H+ + Nicotinate + 5-Phospho-alpha-D-ribose 1-diphosphate → Nicotinate D-ribonucleotide + Diphosphate in the cytosol. NAPRTase (EC 2.4.2.11), encoded by WP_015195191.1.

Biomass and maintenance functions
- ATP + H2O → ADP + H+ + Phosphate in the cytosol. Nucleoside-triphosphatase (ATP) (EC 3.6.4.9), encoded by WP_015191443.1 or WP_015193629.1 or WP_015194229.1.
- ATP + H2O → ADP + H+ + Phosphate in the cytosol. ATP maintenance requirement (EC 3.6.1.15, 3.6.1.3, 3.6.1.5), spontaneous (no gene).

Nitrite metabolism
- Nitrate + Reduced thioredoxin → H2O + Nitrite + Oxidized thioredoxin in the cytosol. NTRARz, encoded by WP_015194457.1.

Amino Acid Metabolism
- L-Glutamate 5-semialdehyde + H2O + Nicotinamide adenine dinucleotide → L-Glutamate + 2 H+ + Nicotinamide adenine dinucleotide - reduced in the cytosol. PUTA3 (EC 1.2.1.88), encoded by WP_015193746.1.
- N2-Acetyl-L-ornithine + L-Glutamate ⇌ N-Acetyl-L-glutamate + Ornithine in the cytosol. Ornithine transacetylase (EC 2.3.1.35), encoded by WP_015191864.1 or WP_015192357.1.

Photorespiration/Glyoxylate Degredation
- H+ + Oxalate → CO2 + Formate in the cytosol. Oxalate decarboxylase (EC 4.1.1.2), encoded by WP_015193983.1.

Gluconeogenesis
- H+ + Pyruvate + Lipoamide → CO2 + S-Acetyldihydrolipoamide in the cytosol. Pyruvate dehydrogenase (lipoamide) (EC 1.2.4.1), encoded by WP_015192127.1.
- Coenzyme A + S-Acetyldihydrolipoamide ⇌ Acetyl-CoA + Dihydrolipoamide in the cytosol. Pyruvate dehydrogenase (dihydrolipoamide) reversible (EC 2.3.1.12), encoded by WP_015192520.1.

Respiration
- ATP + Diphosphate → ADP + Inorganic triphosphate in the cytosol. Polyphosphate kinase, encoded by WP_015191373.1 or WP_015195565.1.
- ATP + Phosphate → ADP + Diphosphate in the cytosol. Polyphosphate kinase, encoded by WP_015191373.1.

Vitamin B6 metabolism
- O2 + Pyridoxine → Hydrogen peroxide + Pyridoxal in the cytosol. Pyridoxine oxidase (EC 1.4.3.5), encoded by WP_015191834.1 or WP_015192075.1 or WP_015194282.1.

Pyridoxine Metabolism
- 2 Hydrogen peroxide + Pyridoxamine → 2 H2O + Ammonium + 0.5 O2 + Pyridoxal in the cytosol. Pyridoxal oxidase (EC 1.4.3.5), encoded by WP_015192075.1.

Carbon fixation
- O2 + D-Ribulose 1,5-bisphosphate → 2-Phosphoglycolate + 3-Phospho-D-glycerate + 2 H+ in the cytosol. Ribulose-bisphosphate carboxylase (EC 4.1.1.39), encoded by WP_015191616.1 and WP_015191618.1.

Nucleotides
- ATP + H+ + Sulfate → Adenosine 5'-phosphosulfate + Diphosphate in the cytosol. Sulfate adenylyltransferase (EC 2.7.7.4), encoded by WP_041619309.1.

Cofactor Metabolism
- Fe2+ + Sirohydrochlorin 2 → 2 H+ + Siroheme in the cytosol. SHCHF2, encoded by WP_015193962.1.

Glycogen and sucrose metabolism
- D-Fructose 6-phosphate + UDPglucose → H+ + Sucrose 6-phosphate + UDP in the cytosol. Sucrose phosphate synthase (EC 2.4.1.14), encoded by WP_015192155.1.
- H2O + Sucrose 6-phosphate → Phosphate + Sucrose in the cytosol. Sucrose-phosphate phosphatase (EC 3.1.3.24), encoded by WP_015194010.1.

Sulfur Cysteine and methionine metabolism
- 8 H+ + Sulfite + 6 Reduced ferredoxin → 3 H2O + Hydrogen sulfide + 6 Oxidized ferredoxin in the cytosol. Ferredoxin-sulfite reductase (EC 1.8.7.1), encoded by WP_015194190.1.

Lipopolysaccharide biosynthesis
- DTDP-L-rhamnose + Nicotinamide adenine dinucleotide phosphate ⇌ DTDP-4-dehydro-6-deoxy-L-mannose + H+ + Nicotinamide adenine dinucleotide phosphate - reduced in the cytosol. DTDP-4-dehydrorhamnose reductase (EC 1.1.1.133), encoded by WP_015193401.1.

Cofactor and Prosthetic Group Metabolism
- Hydrogen peroxide + Reduced thioredoxin → 2 H2O + Oxidized thioredoxin in the cytosol. Hydrogen peroxide reductase (thioredoxin) (EC 1.11.1.16), encoded by WP_015192181.1 and WP_015195535.1.

Tryptophan metabolism
- 2-Oxoglutarate + L-Tryptophan ⇌ L-Glutamate + Indolepyruvate in the cytosol. Tryptophan transaminase (EC 2.6.1.27), encoded by WP_015192715.1 or WP_051036101.1.

Aminosugar metabolism
- H2O + UDP-N-acetyl-D-glucosamine → N-Acetyl-D-mannosamine + H+ + UDP in the cytosol. UDP-N-acetyl-D-glucosamine 2-epimerase (Hydrolysis) (EC 5.1.3.7), encoded by WP_015193959.1.

UREA CYCLE
- 2 H+ + H2O + Urea → CO2 + 2 Ammonium in the cytosol. Urease (EC 3.5.1.5), encoded by WP_015192222.1 and WP_015194175.1 and WP_015194930.1 and WP_015195124.1 and WP_015195125.1 and WP_015195183.1 and WP_015195184.1.

Transport, ABC system
- ATP [cytosol] + H2O [cytosol] + Urea [periplasm] → ADP [cytosol] + H+ [cytosol] + Phosphate [cytosol] + Urea [cytosol]. Urea transport via ABC system (periplasm), encoded by WP_015191416.1 and WP_015192223.1 and WP_015192225.1 and WP_015192226.1 and WP_041619762.1.

Xylan Metabolism
- H2O + Xylan (12 backbone units, 3 glcur side chain) → Xylan (4 backbone units, 1 glcur side chain) + Xylan (8 backbone units, 2 glcur side chain) in the extracellular space. Xylanase (endo-acting) (extracellular), encoded by WP_015193121.1.
- H2O + Xylan (8 backbone units, 2 glcur side chain) → 2 Xylan (4 backbone units, 1 glcur side chain) in the extracellular space. Xylanase (endo-acting) (extracellular), encoded by WP_015193121.1.